Organism: Aspergillus sclerotioniger CBS 115572. Proteins placed by automatic annotation (unreviewed entries).

Member: lycopene beta-cyclase (EC 5.5.1.19); 15-cis-phytoene synthase (EC 2.5.1.32). Genes: BO94DRAFT_1156 (A0A317XG38)
  gamma-carotene = all-trans-beta-carotene [RHEA:32239]
  all-trans-lycopene = gamma-carotene [RHEA:32219]
  2 (2E,6E,10E)-geranylgeranyl diphosphate = 15-cis-phytoene + 2 diphosphate [RHEA:34475]

Pathway: beta-carotene biosynthesis (carotenoid biosynthesis) in Aspergillus sclerotioniger CBS 115572.
